Chlorophyll cycle

Organism: Corchorus olitorius
Source: Plant Reactome R-COL-1119320; GO: chlorophyll cycle (GO:0033354)

Inferred computationally, by protein orthology, from the curated rice pathway; names of forms and residue numbers follow that pathway's proteins.

Parent pathway: Cofactor biosyntheses

Steps:

Step 1: chlorophyll a+diphosphate->chlorophyllide a+phytyl-PP
chlorophyll a + PPi => chlorophyllide a + phytyl-PP
Location: plastid stroma
Where:
  phytyl-PP = (E)-3,7,11,15-tetramethylhexadec-2-en-1-yl diphosphate